Coenzyme A biosynthesis in Vibrio casei

Class: Cofactor biosynthesis. Proteins placed by automatic annotation (unreviewed entries).

Sub-pathway: CoA from (R)-pantothenate
Step 1 of 5: pantothenate kinase (EC 2.7.1.33). Genes: coaA (CIK83_18250, A0A368LFF6)
  (R)-pantothenate + ATP = (R)-4'-phosphopantothenate + ADP + H(+) [RHEA:16373]
Step 3 of 5: phosphopantothenoylcysteine decarboxylase (EC 4.1.1.36); phosphopantothenate--cysteine ligase (CTP) (EC 6.3.2.5). Genes: coaBC (CIK83_16395, A0A368LGP1)
  N-[(R)-4-phosphopantothenoyl]-L-cysteine + H(+) = (R)-4'-phosphopantetheine + CO2 [RHEA:16793]
  (R)-4'-phosphopantothenate + L-cysteine + CTP = N-[(R)-4-phosphopantothenoyl]-L-cysteine + CMP + diphosphate + H(+) [RHEA:19397]
Step 4 of 5: pantetheine-phosphate adenylyltransferase (EC 2.7.7.3). Genes: coaD (CIK83_16245, A0A368LGB8)
  (R)-4'-phosphopantetheine + ATP + H(+) = 3'-dephospho-CoA + diphosphate [RHEA:19801]
Step 5 of 5: dephospho-CoA kinase (EC 2.7.1.24). Genes: coaE (CIK83_02125, A0A368LKT1)
  3'-dephospho-CoA + ATP = ADP + CoA + H(+) [RHEA:18245]
